Glyoxylate and dicarboxylate metabolism in unclassified Clostridiales 2 (metagenomic species pangenome msp_1374)
Subsystem of Gut microbiome atlas model msp_1374, a genome-scale metabolic model of unclassified Clostridiales 2 (metagenomic species pangenome msp_1374). It holds 6 reactions.
The model file names no subsystems; reactions are grouped by the subsystem or pathway that their identifiers have in BiGG, VMH, KEGG or MetaCyc, so a group may be only a fragment of its pathway.

- NAD + Formate -> NADH + CO2 in the cytosol. Formate:NAD+ oxidoreductase (EC 1.2.1.2), no gene assigned.
- NAD + Glycine + Tetrahydrofolate <-> NADH + CO2 + NH3 + 5-10-Methylenetetrahydrofolate in the cytosol. glycine synthase (EC 2.1.2.10), no gene assigned.
- NAD + 1,2-Ethanediol <-> NADH + H+ + Glycolaldehyde in the cytosol. Glycol:NAD+ oxidoreductase (EC 1.1.1.77), no gene assigned.
- H2O + NAD + Glycolaldehyde -> NADH + 2 H+ + Glycolate in the cytosol. glycolaldehyde:NAD+ oxidoreductase (EC 1.2.1.21), no gene assigned.
- O2 + Glycolate -> H2O2 + Glyoxalate in the cytosol. (S)-2-Hydroxy-acid:oxygen 2-oxidoreductase (EC 1.1.3.15), no gene assigned.
- NADPH + H+ + Acetoacetyl-CoA -> NADP + (R)-3-Hydroxybutanoyl-CoA in the cytosol. (R)-3-Hydroxybutanoyl-CoA:NADP+ oxidoreductase (EC 1.1.1.36), no gene assigned.